Target: DDX11
Organism: Homo sapiens
Evidence: text mining, prediction, high-throughput screens or automatic expansion of pathway diagrams; not curated as such by hand
Identifier: Q96FC9
Protein name: ATP-dependent DNA helicase DDX11

Text-mined or predicted regulation:
- ZNF699 (Zinc finger protein 699) induces transcription of DDX11 [ExTRI; PMID 24086532]
- Transcription factors without a cited paper, each regulates transcription of DDX11: CTCF, ETS1, FOS, FOXA1, MITF, TFAP2C, TP53, ZNF263 [PAZAR, DoRothEA confidence D]